# Homologous recombination - Dactylococcopsis salina
KEGG pathway dsl03440
Organism: Dactylococcopsis salina (Prokaryotes > Bacteria > Cyanobacteriota > Dactylococcopsis)
Derived from the reference map by orthology, which does not show that the pathway is active here.
Only part of this genome's gene assignments is listed here.
Class: Genetic Information Processing > Replication and repair

[Genes]
  Dacsa_0748: DNA primase, catalytic core [K02316; EC 2.7.7.101]
  Dacsa_1493: DNA polymerase III, beta subunit [K02338; EC 2.7.7.7]
  Dacsa_2814: single stranded DNA-binding protein [K03111]
  Dacsa_2434: exonuclease SbcD [K03547]
